MicpuC2.EuGene.0000110367 targets
Micromonas pusilla CCMP1545, PlantRegMap

Method: promoter scan with the factor's binding motif, no further support

Genes with the motif in their promoter (910):
estExt_fgenesh1_kg.C_190004, estExt_fgenesh1_pg.C_10406, estExt_fgenesh1_pg.C_120048, estExt_fgenesh1_pg.C_130096, estExt_fgenesh1_pg.C_170090, estExt_fgenesh1_pg.C_190001, estExt_fgenesh1_pg.C_190011, estExt_fgenesh1_pg.C_20114, estExt_fgenesh1_pg.C_20172, estExt_fgenesh1_pg.C_20175, estExt_fgenesh1_pg.C_20298, estExt_fgenesh1_pg.C_20317, estExt_fgenesh1_pg.C_40009, estExt_fgenesh1_pg.C_40096, estExt_fgenesh1_pg.C_50220, estExt_fgenesh1_pg.C_70163, estExt_fgenesh1_pg.C_80141, estExt_fgenesh1_pm.C_100018, estExt_fgenesh1_pm.C_100027, estExt_fgenesh1_pm.C_100048, estExt_fgenesh1_pm.C_130156, estExt_fgenesh1_pm.C_140164, estExt_fgenesh1_pm.C_150147, estExt_fgenesh1_pm.C_2_t10058, estExt_fgenesh1_pm.C_2_t10271,
estExt_fgenesh1_pm.C_2_t20016, estExt_fgenesh1_pm.C_40130, estExt_fgenesh1_pm.C_50318, estExt_fgenesh1_pm.C_60029, estExt_fgenesh1_pm.C_60064, estExt_fgenesh1_pm.C_60167, estExt_fgenesh1_pm.C_80270, estExt_fgenesh1_pm.C_90285, estExt_fgenesh2_kg.C_100020, estExt_fgenesh2_kg.C_10085, estExt_fgenesh2_kg.C_10145, estExt_fgenesh2_kg.C_150001, estExt_fgenesh2_kg.C_180006, estExt_fgenesh2_kg.C_190012, estExt_fgenesh2_kg.C_190064, estExt_fgenesh2_kg.C_2_t10031, estExt_fgenesh2_kg.C_2_t10039, estExt_fgenesh2_kg.C_2_t10042, estExt_fgenesh2_kg.C_2_t10047, estExt_fgenesh2_kg.C_2_t10049, estExt_fgenesh2_kg.C_2_t10082, estExt_fgenesh2_kg.C_2_t10109, estExt_fgenesh2_kg.C_2_t10207, estExt_fgenesh2_kg.C_2_t10260, estExt_fgenesh2_kg.C_2_t10324,
estExt_fgenesh2_kg.C_2_t10328, estExt_fgenesh2_kg.C_2_t10370, estExt_fgenesh2_kg.C_2_t10452, estExt_fgenesh2_kg.C_2_t10465, estExt_fgenesh2_kg.C_2_t20073, estExt_fgenesh2_kg.C_40014, estExt_fgenesh2_kg.C_50116, estExt_fgenesh2_kg.C_60004, estExt_fgenesh2_kg.C_60020, estExt_fgenesh2_kg.C_60032, estExt_fgenesh2_kg.C_60048, estExt_fgenesh2_kg.C_60093, estExt_fgenesh2_kg.C_60096, estExt_fgenesh2_kg.C_70065, estExt_fgenesh2_kg.C_80083, estExt_fgenesh2_kg.C_90035, estExt_fgenesh3_kg.C_10063, estExt_fgenesh3_kg.C_140025, estExt_fgenesh3_kg.C_150029, estExt_fgenesh3_kg.C_190001, estExt_fgenesh3_kg.C_190030, estExt_fgenesh3_kg.C_20010, estExt_fgenesh3_kg.C_20179, estExt_fgenesh3_kg.C_20218, estExt_fgenesh3_kg.C_20325,
estExt_fgenesh3_kg.C_20354, estExt_fgenesh3_kg.C_20451, estExt_fgenesh3_kg.C_30005, estExt_fgenesh3_kg.C_60046, estExt_Genemark1.C_100219, estExt_Genemark1.C_100268, estExt_Genemark1.C_120015, estExt_Genemark1.C_120343, estExt_Genemark1.C_130020, estExt_Genemark1.C_130021, estExt_Genemark1.C_140052, estExt_Genemark1.C_140185, estExt_Genemark1.C_150002, estExt_Genemark1.C_150073, estExt_Genemark1.C_160212, estExt_Genemark1.C_170050, estExt_Genemark1.C_1_t20155, estExt_Genemark1.C_1_t20416, estExt_Genemark1.C_20006, estExt_Genemark1.C_20226, estExt_Genemark1.C_3_t10008, estExt_Genemark1.C_3_t10246, estExt_Genemark1.C_3_t20311, estExt_Genemark1.C_5_t10233, estExt_Genemark1.C_5_t10476,
estExt_Genemark1.C_6_t10200, estExt_Genemark1.C_6_t10231, estExt_Genemark1.C_6_t10243, estExt_Genemark1.C_6_t10306, estExt_Genemark1.C_6_t20028, estExt_Genemark1.C_7_t10048, estExt_Genemark1.C_7_t10319, estExt_Genemark1.C_8_t10258, estExt_Genewise1.C_10_t20317, estExt_Genewise1.C_14_t10141, estExt_Genewise1.C_15_t20013, estExt_Genewise1.C_1_t10020, estExt_Genewise1.C_1_t20197, estExt_Genewise1.C_2_t10121, estExt_Genewise1.C_2_t20106, estExt_Genewise1.C_2_t20221, estExt_Genewise1.C_2_t20409, estExt_Genewise1.C_2_t30060, estExt_Genewise1.C_2_t30087, estExt_Genewise1.C_2_t30343, estExt_Genewise1.C_6_t30024, estExt_Genewise1.C_9_t10407, estExt_Genewise1.C_9_t20380, estExt_Genewise1Plus.C_10_t20113, estExt_Genewise1Plus.C_11_t10095,
estExt_Genewise1Plus.C_12_t10451, estExt_Genewise1Plus.C_12_t20042, estExt_Genewise1Plus.C_12_t20121, estExt_Genewise1Plus.C_13_t10338, estExt_Genewise1Plus.C_14_t10465, estExt_Genewise1Plus.C_15_t20141, estExt_Genewise1Plus.C_16_t10144, estExt_Genewise1Plus.C_16_t10356, estExt_Genewise1Plus.C_16_t10478, estExt_Genewise1Plus.C_2_t10029, estExt_Genewise1Plus.C_2_t10059, estExt_Genewise1Plus.C_2_t10368, estExt_Genewise1Plus.C_2_t20042, estExt_Genewise1Plus.C_2_t20077, estExt_Genewise1Plus.C_2_t30285, estExt_Genewise1Plus.C_3_t30184, estExt_Genewise1Plus.C_4_t30230, estExt_Genewise1Plus.C_5_t10087, estExt_Genewise1Plus.C_5_t10210, estExt_Genewise1Plus.C_5_t20100, estExt_Genewise1Plus.C_8_t20019, e_gw1.1.1139.1, e_gw1.1.1218.1, e_gw1.1.1661.1, e_gw1.1.979.1,
e_gw1.11.196.1, e_gw1.11.731.1, e_gw1.12.42.1, e_gw1.12.673.1, e_gw1.13.478.1, e_gw1.14.370.1, e_gw1.14.510.1, e_gw1.14.530.1, e_gw1.15.577.1, e_gw1.17.3.1, e_gw1.18.144.1, e_gw1.19.15.1, e_gw1.19.44.1, e_gw1.2.1107.1, e_gw1.2.1176.1, e_gw1.2.1186.1, e_gw1.2.1286.1, e_gw1.2.1390.1, e_gw1.2.1449.1, e_gw1.2.1575.1, e_gw1.2.331.1, e_gw1.2.376.1, e_gw1.2.377.1, e_gw1.2.421.1, e_gw1.2.550.1,
e_gw1.2.794.1, e_gw1.3.1098.1, e_gw1.3.1099.1, e_gw1.3.116.1, e_gw1.3.1358.1, e_gw1.3.1812.1, e_gw1.3.873.1, e_gw1.3.931.1, e_gw1.4.246.1, e_gw1.4.589.1, e_gw1.4.920.1, e_gw1.4.928.1, e_gw1.5.1094.1, e_gw1.5.489.1, e_gw1.5.925.1, e_gw1.6.125.1, e_gw1.6.341.1, e_gw1.6.798.1, e_gw1.6.828.1, e_gw1.6.991.1, e_gw1.7.490.1, e_gw1.7.828.1, e_gw1.7.840.1, e_gw1.7.942.1, e_gw1.8.130.1,
e_gw1.8.288.1, e_gw1.8.418.1, e_gw1.8.555.1, e_gw1.8.663.1, e_gw1.8.723.1, e_gw1.8.842.1, fgenesh1_kg.2_#_146_#_70714, fgenesh1_kg.2_#_241_#_70844, fgenesh1_pg.11_#_30, fgenesh1_pg.13_#_157, fgenesh1_pg.16_#_7, fgenesh1_pg.16_#_83, fgenesh1_pg.19_#_27, fgenesh1_pg.19_#_3, fgenesh1_pg.1_#_243, fgenesh1_pg.1_#_415, fgenesh1_pg.2_#_222, fgenesh1_pg.2_#_273, fgenesh1_pg.2_#_277, fgenesh1_pg.2_#_326, fgenesh1_pg.2_#_49, fgenesh1_pg.2_#_5, fgenesh1_pg.3_#_122, fgenesh1_pg.3_#_86, fgenesh1_pg.4_#_117,
fgenesh1_pg.5_#_16, fgenesh1_pg.7_#_80, fgenesh1_pg.8_#_84, fgenesh1_pm.12_#_141, fgenesh1_pm.15_#_192, fgenesh1_pm.19_#_27, fgenesh1_pm.19_#_6, fgenesh1_pm.1_#_198, fgenesh1_pm.1_#_330, fgenesh1_pm.1_#_499, fgenesh1_pm.2_#_167, fgenesh1_pm.2_#_172, fgenesh1_pm.2_#_224, fgenesh1_pm.2_#_23, fgenesh1_pm.2_#_308, fgenesh1_pm.2_#_319, fgenesh1_pm.2_#_344, fgenesh1_pm.2_#_375, fgenesh1_pm.2_#_384, fgenesh1_pm.2_#_385, fgenesh1_pm.2_#_408, fgenesh1_pm.2_#_437, fgenesh1_pm.2_#_468, fgenesh1_pm.2_#_490, fgenesh1_pm.2_#_513,
fgenesh1_pm.2_#_54, fgenesh1_pm.2_#_547, fgenesh1_pm.2_#_56, fgenesh1_pm.3_#_176, fgenesh1_pm.3_#_249, fgenesh1_pm.3_#_259, fgenesh1_pm.7_#_51, fgenesh1_pm.8_#_123, fgenesh2_kg.10_#_31_#_4275178:2, fgenesh2_kg.12_#_38_#_4274891:2, fgenesh2_kg.13_#_18_#_4270176:1, fgenesh2_kg.14_#_45_#_4277563:1, fgenesh2_kg.14_#_7_#_4274973:2, fgenesh2_kg.17_#_1_#_4276563:1, fgenesh2_kg.18_#_19_#_4271260:1, fgenesh2_kg.19_#_24_#_4276671:1, fgenesh2_kg.19_#_51_#_4269481:2, fgenesh2_kg.1_#_128_#_4271127:1, fgenesh2_kg.1_#_89_#_4277156:388, fgenesh2_kg.2_#_134_#_4269490:1, fgenesh2_kg.2_#_147_#_4271891:1, fgenesh2_kg.2_#_16_#_4269632:4, fgenesh2_kg.2_#_225_#_4269858:1, fgenesh2_kg.2_#_244_#_4271572:2, fgenesh2_kg.2_#_261_#_4269446:1,
fgenesh2_kg.2_#_27_#_4276095:1, fgenesh2_kg.2_#_281_#_4276317:2, fgenesh2_kg.2_#_33_#_4270250:2, fgenesh2_kg.2_#_348_#_4277932:1, fgenesh2_kg.2_#_381_#_4273800:2, fgenesh2_kg.2_#_43_#_4276437:2, fgenesh2_kg.2_#_91_#_4274607:1, fgenesh2_kg.2_#_92_#_4269557:1, fgenesh2_kg.3_#_115_#_4277207:1, fgenesh2_kg.4_#_65_#_4270255:1, fgenesh2_kg.4_#_83_#_4272343:1, fgenesh2_kg.6_#_71_#_4272195:1, fgenesh2_kg.7_#_13_#_4270027:1, fgenesh2_kg.8_#_94_#_4277948:1, fgenesh2_kg.9_#_14_#_4277156:147, fgenesh2_kg.9_#_38_#_4274149:2, fgenesh3_kg.10_#_26_#_isotig01916, fgenesh3_kg.14_#_46_#_isotig02515, fgenesh3_kg.2_#_184_#_isotig00963, fgenesh3_kg.2_#_209_#_isotig00343, fgenesh3_kg.2_#_215_#_isotig00625, fgenesh3_kg.2_#_23_#_isotig00393, fgenesh3_kg.2_#_308_#_isotig01190, fgenesh3_kg.2_#_318_#_isotig00610, fgenesh3_kg.2_#_433_#_isotig00205,
fgenesh3_kg.2_#_61_#_isotig01254, fgenesh3_kg.5_#_40_#_isotig02946, gm1.1134_g, gm1.12_g, gm1.1310_g, gm1.1565_g, gm1.1702_g, gm1.1821_g, gm1.2062_g, gm1.243_g, gm1.2869_g, gm1.2922_g, gm1.2955_g, gm1.3025_g, gm1.328_g, gm1.3829_g, gm1.4372_g, gm1.4750_g, gm1.4770_g, gm1.4794_g, gm1.4795_g, gm1.4926_g, gm1.5036_g, gm1.5206_g, gm1.5338_g,
gm1.5467_g, gm1.5468_g, gm1.5485_g, gm1.5864_g, gm1.58_g, gm1.6124_g, gm1.6279_g, gm1.6340_g, gm1.6454_g, gm1.6642_g, gm1.6732_g, gm1.7117_g, gm1.74_g, gm1.756_g, gm1.7832_g, gm1.7935_g, gm1.7960_g, gm1.8218_g, gm1.8566_g, gm1.8568_g, gm1.8582_g, gm1.8594_g, gm1.86_g, gm1.8786_g, gm1.878_g,
gm1.8839_g, gm1.8947_g, gm1.9210_g, gm1.9244_g, gw1.10.122.1, gw1.10.482.1, gw1.11.435.1, gw1.17.108.1, gw1.17.338.1, gw1.18.310.1, gw1.2.1056.1, gw1.2.1511.1, gw1.2.407.1, gw1.2.909.1, gw1.21.22.1, gw1.3.1211.1, gw1.3.547.1, gw1.3.725.1, gw1.7.932.1, gw1.8.491.1, gw1.8.870.1, gw1.9.59.1, gw1.9.909.1, MicpuC2.AAE_EuGene.0000130372, MicpuC2.AZW_AZW_PierreAnnot2.00110,
MicpuC2.AZW_estExt_fgenesh1_pm.C_20034, MicpuC2.AZW_est_cluster_kg.Chr_04__115__3201947, MicpuC2.AZW_est_orfs.2_3594_4271498:2, MicpuC2.AZW_est_orfs.2_4066_4276784:5, MicpuC2.AZW_est_orfs.3_1662_4274951:2, MicpuC2.AZW_EuGene.0000010046, MicpuC2.AZW_EuGene.0000020198, MicpuC2.AZW_EuGene.0000020332, MicpuC2.AZW_EuGene.0000020364, MicpuC2.AZW_EuGene.0000020403, MicpuC2.AZW_EuGene.0000020617, MicpuC2.AZW_EuGene.0000020770, MicpuC2.AZW_EuGene.0000090449, MicpuC2.AZW_EuGene.0000190019, MicpuC2.AZW_EuGene.0000190021, MicpuC2.AZW_EuGene.0300010615, MicpuC2.AZW_fgenesh1_kg.C_scaffold_2000048, MicpuC2.AZW_fgenesh1_pg.C_scaffold_14000103, MicpuC2.AZW_PierreAnnot2.00005, MicpuC2.estExt_fgenesh1_kg.C_110003, MicpuC2.estExt_fgenesh1_kg.C_20015, MicpuC2.estExt_fgenesh1_kg.C_20016, MicpuC2.estExt_fgenesh1_kg.C_20022, MicpuC2.estExt_fgenesh1_kg.C_20027, MicpuC2.estExt_fgenesh1_kg.C_20030,
MicpuC2.estExt_fgenesh1_kg.C_20042, MicpuC2.estExt_fgenesh1_kg.C_20047, MicpuC2.estExt_fgenesh1_kg.C_20055, MicpuC2.estExt_fgenesh1_kg.C_20056, MicpuC2.estExt_fgenesh1_kg.C_20059, MicpuC2.estExt_fgenesh1_kg.C_20061, MicpuC2.estExt_fgenesh1_kg.C_20068, MicpuC2.estExt_fgenesh1_kg.C_20077, MicpuC2.estExt_fgenesh1_kg.C_60013, MicpuC2.estExt_fgenesh1_kg.C_80004, MicpuC2.estExt_fgenesh1_pg.C_10116, MicpuC2.estExt_fgenesh1_pg.C_110124, MicpuC2.estExt_fgenesh1_pg.C_110227, MicpuC2.estExt_fgenesh1_pg.C_110237, MicpuC2.estExt_fgenesh1_pg.C_120008, MicpuC2.estExt_fgenesh1_pg.C_120134, MicpuC2.estExt_fgenesh1_pg.C_120189, MicpuC2.estExt_fgenesh1_pg.C_120215, MicpuC2.estExt_fgenesh1_pg.C_130146, MicpuC2.estExt_fgenesh1_pg.C_140019, MicpuC2.estExt_fgenesh1_pg.C_140125, MicpuC2.estExt_fgenesh1_pg.C_140218, MicpuC2.estExt_fgenesh1_pg.C_150037, MicpuC2.estExt_fgenesh1_pg.C_150122, MicpuC2.estExt_fgenesh1_pg.C_150168,
MicpuC2.estExt_fgenesh1_pg.C_150201, MicpuC2.estExt_fgenesh1_pg.C_150204, MicpuC2.estExt_fgenesh1_pg.C_150210, MicpuC2.estExt_fgenesh1_pg.C_170142, MicpuC2.estExt_fgenesh1_pg.C_190011, MicpuC2.estExt_fgenesh1_pg.C_190021, MicpuC2.estExt_fgenesh1_pg.C_20009, MicpuC2.estExt_fgenesh1_pg.C_20024, MicpuC2.estExt_fgenesh1_pg.C_20085, MicpuC2.estExt_fgenesh1_pg.C_20155, MicpuC2.estExt_fgenesh1_pg.C_30111, MicpuC2.estExt_fgenesh1_pg.C_30365, MicpuC2.estExt_fgenesh1_pg.C_30437, MicpuC2.estExt_fgenesh1_pg.C_30512, MicpuC2.estExt_fgenesh1_pg.C_40135, MicpuC2.estExt_fgenesh1_pg.C_40448, MicpuC2.estExt_fgenesh1_pg.C_50039, MicpuC2.estExt_fgenesh1_pg.C_50080, MicpuC2.estExt_fgenesh1_pg.C_50128, MicpuC2.estExt_fgenesh1_pg.C_50159, MicpuC2.estExt_fgenesh1_pg.C_50208, MicpuC2.estExt_fgenesh1_pg.C_50269, MicpuC2.estExt_fgenesh1_pg.C_50372, MicpuC2.estExt_fgenesh1_pg.C_50391, MicpuC2.estExt_fgenesh1_pg.C_60110,
MicpuC2.estExt_fgenesh1_pg.C_60304, MicpuC2.estExt_fgenesh1_pg.C_70084, MicpuC2.estExt_fgenesh1_pg.C_70196, MicpuC2.estExt_fgenesh1_pg.C_70205, MicpuC2.estExt_fgenesh1_pg.C_70349, MicpuC2.estExt_fgenesh1_pg.C_80170, MicpuC2.estExt_fgenesh1_pg.C_80171, MicpuC2.estExt_fgenesh1_pg.C_80316, MicpuC2.estExt_fgenesh1_pg.C_90256, MicpuC2.estExt_fgenesh1_pg.C_90268, MicpuC2.estExt_fgenesh1_pm.C_140002, MicpuC2.estExt_fgenesh1_pm.C_170020, MicpuC2.estExt_fgenesh1_pm.C_20091, MicpuC2.estExt_fgenesh1_pm.C_30014, MicpuC2.estExt_fgenesh1_pm.C_70018, MicpuC2.estExt_Genewise1.C_10891, MicpuC2.estExt_Genewise1.C_120124, MicpuC2.estExt_Genewise1.C_130405, MicpuC2.estExt_Genewise1.C_160327, MicpuC2.estExt_Genewise1.C_170031, MicpuC2.estExt_Genewise1.C_170218, MicpuC2.estExt_Genewise1.C_180066, MicpuC2.estExt_Genewise1.C_20411, MicpuC2.estExt_Genewise1.C_20536, MicpuC2.estExt_Genewise1.C_20551,
MicpuC2.estExt_Genewise1.C_20577, MicpuC2.estExt_Genewise1.C_20910, MicpuC2.estExt_Genewise1.C_20943, MicpuC2.estExt_Genewise1.C_20971, MicpuC2.estExt_Genewise1.C_40267, MicpuC2.estExt_Genewise1.C_40649, MicpuC2.estExt_Genewise1.C_60498, MicpuC2.estExt_Genewise1Plus.C_100032, MicpuC2.estExt_Genewise1Plus.C_100545, MicpuC2.estExt_Genewise1Plus.C_10705, MicpuC2.estExt_Genewise1Plus.C_120234, MicpuC2.estExt_Genewise1Plus.C_120297, MicpuC2.estExt_Genewise1Plus.C_130360, MicpuC2.estExt_Genewise1Plus.C_140171, MicpuC2.estExt_Genewise1Plus.C_160062, MicpuC2.estExt_Genewise1Plus.C_20473, MicpuC2.estExt_Genewise1Plus.C_20588, MicpuC2.estExt_Genewise1Plus.C_20726, MicpuC2.estExt_Genewise1Plus.C_20772, MicpuC2.estExt_Genewise1Plus.C_20776, MicpuC2.estExt_Genewise1Plus.C_20870, MicpuC2.estExt_Genewise1Plus.C_20915, MicpuC2.estExt_Genewise1Plus.C_40215, MicpuC2.estExt_Genewise1Plus.C_50138, MicpuC2.estExt_Genewise1Plus.C_60550,
MicpuC2.estExt_Genewise1Plus.C_80435, MicpuC2.est_orfs.10_1776_4271708:4, MicpuC2.est_orfs.10_1787_4269931:3, MicpuC2.est_orfs.10_1908_4277156:671, MicpuC2.est_orfs.10_2002_4277156:593, MicpuC2.est_orfs.10_2101_4275489:1, MicpuC2.est_orfs.10_2118_4272791:1, MicpuC2.est_orfs.11_9079_4271130:3, MicpuC2.est_orfs.12_7442_4277924:2, MicpuC2.est_orfs.12_7529_4272019:2, MicpuC2.est_orfs.12_7597_4275718:1, MicpuC2.est_orfs.12_7677_4270356:5, MicpuC2.est_orfs.12_7693_4279624:2, MicpuC2.est_orfs.13_5900_4275336:1, MicpuC2.est_orfs.14_2671_4272088:1, MicpuC2.est_orfs.14_2689_4271132:2, MicpuC2.est_orfs.14_2739_4278048:2, MicpuC2.est_orfs.17_5472_4276211:4, MicpuC2.est_orfs.17_5619_4279696:1, MicpuC2.est_orfs.18_6704_4278784:2, MicpuC2.est_orfs.18_6851_4275442:1, MicpuC2.est_orfs.19_5031_4274186:2, MicpuC2.est_orfs.19_5060_4272487:1, MicpuC2.est_orfs.19_5100_4272226:3, MicpuC2.est_orfs.19_5102_4272226:4,
MicpuC2.est_orfs.1_170_4270904:1, MicpuC2.est_orfs.1_394_4269589:1, MicpuC2.est_orfs.1_684_4269384:3, MicpuC2.est_orfs.1_727_4275392:1, MicpuC2.est_orfs.2_3053_4278058:2, MicpuC2.est_orfs.2_3134_4271886:2, MicpuC2.est_orfs.2_3156_4275314:1, MicpuC2.est_orfs.2_3160_4273655:2, MicpuC2.est_orfs.2_3162_4273655:3, MicpuC2.est_orfs.2_3184_4271512:2, MicpuC2.est_orfs.2_3195_4273186:2, MicpuC2.est_orfs.2_3299_4275034:3, MicpuC2.est_orfs.2_3335_4269407:3, MicpuC2.est_orfs.2_3359_4269708:2, MicpuC2.est_orfs.2_3392_4273516:1, MicpuC2.est_orfs.2_3410_4269718:1, MicpuC2.est_orfs.2_3438_4272349:1, MicpuC2.est_orfs.2_3448_4269512:2, MicpuC2.est_orfs.2_3476_4272897:1, MicpuC2.est_orfs.2_3486_4269938:1, MicpuC2.est_orfs.2_3536_4275462:19, MicpuC2.est_orfs.2_3540_4277156:382, MicpuC2.est_orfs.2_3628_4273993:3, MicpuC2.est_orfs.2_3645_4277499:1, MicpuC2.est_orfs.2_3694_4278584:1,
MicpuC2.est_orfs.2_3780_4275310:1, MicpuC2.est_orfs.2_3822_4270560:1, MicpuC2.est_orfs.2_3849_4272931:2, MicpuC2.est_orfs.2_3923_4272367:1, MicpuC2.est_orfs.2_4047_4269673:1, MicpuC2.est_orfs.2_4055_4272008:1, MicpuC2.est_orfs.2_4112_4276437:4, MicpuC2.est_orfs.2_4147_4275462:12, MicpuC2.est_orfs.2_4190_4279553:1, MicpuC2.est_orfs.3_1053_4279290:2, MicpuC2.est_orfs.3_1672_4269700:2, MicpuC2.est_orfs.6_8711_4278761:1, MicpuC2.est_orfs.7_4448_4274831:1, MicpuC2.est_orfs.8_7921_4269678:1, MicpuC2.est_orfs.8_8223_4279363:1, MicpuC2.est_orfs.8_8282_4277156:479, MicpuC2.est_orfs.9_2199_4269678:3, MicpuC2.est_orfs.9_2442_4277776:1, MicpuC2.est_orfs.9_2521_4277987:1, MicpuC2.est_orfs.9_2541_4277156:333, MicpuC2.EuGene.0000010094, MicpuC2.EuGene.0000010106, MicpuC2.EuGene.0000010188, MicpuC2.EuGene.0000010468, MicpuC2.EuGene.0000010472,
MicpuC2.EuGene.0000010476, MicpuC2.EuGene.0000010477, MicpuC2.EuGene.0000010532, MicpuC2.EuGene.0000010557, MicpuC2.EuGene.0000010575, MicpuC2.EuGene.0000010616, MicpuC2.EuGene.0000010630, MicpuC2.EuGene.0000010640, MicpuC2.EuGene.0000010716, MicpuC2.EuGene.0000010805, MicpuC2.EuGene.0000010858, MicpuC2.EuGene.0000011024, MicpuC2.EuGene.0000011032, MicpuC2.EuGene.0000011075, MicpuC2.EuGene.0000020053, MicpuC2.EuGene.0000020065, MicpuC2.EuGene.0000020074, MicpuC2.EuGene.0000020115, MicpuC2.EuGene.0000020144, MicpuC2.EuGene.0000020190, MicpuC2.EuGene.0000020193, MicpuC2.EuGene.0000020203, MicpuC2.EuGene.0000020214, MicpuC2.EuGene.0000020217, MicpuC2.EuGene.0000020246,
MicpuC2.EuGene.0000020248, MicpuC2.EuGene.0000020302, MicpuC2.EuGene.0000020337, MicpuC2.EuGene.0000020352, MicpuC2.EuGene.0000020362, MicpuC2.EuGene.0000020375, MicpuC2.EuGene.0000020380, MicpuC2.EuGene.0000020407, MicpuC2.EuGene.0000020449, MicpuC2.EuGene.0000020450, MicpuC2.EuGene.0000020456, MicpuC2.EuGene.0000020459, MicpuC2.EuGene.0000020463, MicpuC2.EuGene.0000020473, MicpuC2.EuGene.0000020497, MicpuC2.EuGene.0000020503, MicpuC2.EuGene.0000020511, MicpuC2.EuGene.0000020540, MicpuC2.EuGene.0000020548, MicpuC2.EuGene.0000020572, MicpuC2.EuGene.0000020585, MicpuC2.EuGene.0000020603, MicpuC2.EuGene.0000020604, MicpuC2.EuGene.0000020624, MicpuC2.EuGene.0000020636,
MicpuC2.EuGene.0000020662, MicpuC2.EuGene.0000020672, MicpuC2.EuGene.0000020679, MicpuC2.EuGene.0000020685, MicpuC2.EuGene.0000020693, MicpuC2.EuGene.0000020694, MicpuC2.EuGene.0000020705, MicpuC2.EuGene.0000020706, MicpuC2.EuGene.0000020712, MicpuC2.EuGene.0000020719, MicpuC2.EuGene.0000020725, MicpuC2.EuGene.0000020726, MicpuC2.EuGene.0000020728, MicpuC2.EuGene.0000020729, MicpuC2.EuGene.0000020735, MicpuC2.EuGene.0000020752, MicpuC2.EuGene.0000020758, MicpuC2.EuGene.0000020761, MicpuC2.EuGene.0000020765, MicpuC2.EuGene.0000020769, MicpuC2.EuGene.0000020776, MicpuC2.EuGene.0000020793, MicpuC2.EuGene.0000020809, MicpuC2.EuGene.0000020813, MicpuC2.EuGene.0000020816,
MicpuC2.EuGene.0000020847, MicpuC2.EuGene.0000020858, MicpuC2.EuGene.0000030084, MicpuC2.EuGene.0000030253, MicpuC2.EuGene.0000030356, MicpuC2.EuGene.0000030391, MicpuC2.EuGene.0000030504, MicpuC2.EuGene.0000030505, MicpuC2.EuGene.0000030621, MicpuC2.EuGene.0000030645, MicpuC2.EuGene.0000030725, MicpuC2.EuGene.0000030901, MicpuC2.EuGene.0000031020, MicpuC2.EuGene.0000031021, MicpuC2.EuGene.0000040027, MicpuC2.EuGene.0000040090, MicpuC2.EuGene.0000040106, MicpuC2.EuGene.0000040241, MicpuC2.EuGene.0000040271, MicpuC2.EuGene.0000040293, MicpuC2.EuGene.0000040345, MicpuC2.EuGene.0000040347, MicpuC2.EuGene.0000040348, MicpuC2.EuGene.0000040407, MicpuC2.EuGene.0000040441,
MicpuC2.EuGene.0000040479, MicpuC2.EuGene.0000040678, MicpuC2.EuGene.0000040737, MicpuC2.EuGene.0000040782, MicpuC2.EuGene.0000050037, MicpuC2.EuGene.0000050156, MicpuC2.EuGene.0000050232, MicpuC2.EuGene.0000050327, MicpuC2.EuGene.0000050369, MicpuC2.EuGene.0000050403, MicpuC2.EuGene.0000050503, MicpuC2.EuGene.0000050585, MicpuC2.EuGene.0000050586, MicpuC2.EuGene.0000050712, MicpuC2.EuGene.0000050713, MicpuC2.EuGene.0000060016, MicpuC2.EuGene.0000060047, MicpuC2.EuGene.0000060063, MicpuC2.EuGene.0000060125, MicpuC2.EuGene.0000060183, MicpuC2.EuGene.0000060330, MicpuC2.EuGene.0000060331, MicpuC2.EuGene.0000060337, MicpuC2.EuGene.0000060355, MicpuC2.EuGene.0000060415,
MicpuC2.EuGene.0000060432, MicpuC2.EuGene.0000060455, MicpuC2.EuGene.0000060571, MicpuC2.EuGene.0000060616, MicpuC2.EuGene.0000070092, MicpuC2.EuGene.0000070164, MicpuC2.EuGene.0000070222, MicpuC2.EuGene.0000070302, MicpuC2.EuGene.0000070325, MicpuC2.EuGene.0000070351, MicpuC2.EuGene.0000070377, MicpuC2.EuGene.0000070380, MicpuC2.EuGene.0000070488, MicpuC2.EuGene.0000070496, MicpuC2.EuGene.0000070567, MicpuC2.EuGene.0000080012, MicpuC2.EuGene.0000080013, MicpuC2.EuGene.0000080056, MicpuC2.EuGene.0000080167, MicpuC2.EuGene.0000080215, MicpuC2.EuGene.0000080239, MicpuC2.EuGene.0000080263, MicpuC2.EuGene.0000080368, MicpuC2.EuGene.0000080404, MicpuC2.EuGene.0000080478,
MicpuC2.EuGene.0000080499, MicpuC2.EuGene.0000080508, MicpuC2.EuGene.0000080582, MicpuC2.EuGene.0000080639, MicpuC2.EuGene.0000080640, MicpuC2.EuGene.0000090217, MicpuC2.EuGene.0000090251, MicpuC2.EuGene.0000090281, MicpuC2.EuGene.0000090319, MicpuC2.EuGene.0000090349, MicpuC2.EuGene.0000090427, MicpuC2.EuGene.0000090484, MicpuC2.EuGene.0000090530, MicpuC2.EuGene.0000100149, MicpuC2.EuGene.0000100239, MicpuC2.EuGene.0000100248, MicpuC2.EuGene.0000100271, MicpuC2.EuGene.0000100382, MicpuC2.EuGene.0000100383, MicpuC2.EuGene.0000100458, MicpuC2.EuGene.0000100480, MicpuC2.EuGene.0000100496, MicpuC2.EuGene.0000110030, MicpuC2.EuGene.0000110063, MicpuC2.EuGene.0000110114,
MicpuC2.EuGene.0000110309, MicpuC2.EuGene.0000110330, MicpuC2.EuGene.0000110345, MicpuC2.EuGene.0000110367, MicpuC2.EuGene.0000110403, MicpuC2.EuGene.0000120027, MicpuC2.EuGene.0000120040, MicpuC2.EuGene.0000120124, MicpuC2.EuGene.0000120206, MicpuC2.EuGene.0000120232, MicpuC2.EuGene.0000120317, MicpuC2.EuGene.0000120361, MicpuC2.EuGene.0000120413, MicpuC2.EuGene.0000120491, MicpuC2.EuGene.0000130067, MicpuC2.EuGene.0000130086, MicpuC2.EuGene.0000130104, MicpuC2.EuGene.0000130244, MicpuC2.EuGene.0000130358, MicpuC2.EuGene.0000130385, MicpuC2.EuGene.0000130395, MicpuC2.EuGene.0000130423, MicpuC2.EuGene.0000140102, MicpuC2.EuGene.0000140122, MicpuC2.EuGene.0000140132,
MicpuC2.EuGene.0000140133, MicpuC2.EuGene.0000140246, MicpuC2.EuGene.0000140380, MicpuC2.EuGene.0000150111, MicpuC2.EuGene.0000150160, MicpuC2.EuGene.0000150211, MicpuC2.EuGene.0000150236, MicpuC2.EuGene.0000150321, MicpuC2.EuGene.0000150324, MicpuC2.EuGene.0000160181, MicpuC2.EuGene.0000160414, MicpuC2.EuGene.0000170004, MicpuC2.EuGene.0000170038, MicpuC2.EuGene.0000170134, MicpuC2.EuGene.0000170203, MicpuC2.EuGene.0000170216, MicpuC2.EuGene.0000170241, MicpuC2.EuGene.0000170252, MicpuC2.EuGene.0000170276, MicpuC2.EuGene.0000170342, MicpuC2.EuGene.0000170364, MicpuC2.EuGene.0000170365, MicpuC2.EuGene.0000180026, MicpuC2.EuGene.0000180077, MicpuC2.EuGene.0000180153,
MicpuC2.EuGene.0000180269, MicpuC2.EuGene.0000180281, MicpuC2.EuGene.0000190002, MicpuC2.EuGene.0000190003, MicpuC2.EuGene.0000190020, MicpuC2.EuGene.0000190046, MicpuC2.EuGene.0000190049, MicpuC2.EuGene.0000190066, MicpuC2.EuGene.0000190078, MicpuC2.EuGene.0000190085, MicpuC2.EuGene.0000190092, MicpuC2.EuGene.0000190098, MicpuC2.EuGene.0000190105, MicpuC2.EuGene.0000190121, MicpuC2.EuGene.0000190137, MicpuC2.EuGene.0000190141, MicpuC2.EuGene.0000190145, MicpuC2.e_gw1.1.853.1, MicpuC2.e_gw1.11.320.1, MicpuC2.e_gw1.12.68.1, MicpuC2.e_gw1.13.374.1, MicpuC2.e_gw1.15.245.1, MicpuC2.e_gw1.18.147.1, MicpuC2.e_gw1.2.1024.1, MicpuC2.e_gw1.2.173.1,
MicpuC2.e_gw1.2.323.1, MicpuC2.e_gw1.2.413.1, MicpuC2.e_gw1.2.515.1, MicpuC2.e_gw1.2.573.1, MicpuC2.e_gw1.2.687.1, MicpuC2.e_gw1.2.74.1, MicpuC2.e_gw1.2.742.1, MicpuC2.e_gw1.2.906.1, MicpuC2.e_gw1.2.936.1, MicpuC2.e_gw1.2.962.1, MicpuC2.e_gw1.4.806.1, MicpuC2.e_gw1.5.21.1, MicpuC2.e_gw1.5.60.1, MicpuC2.e_gw1.5.697.1, MicpuC2.e_gw1.6.317.1, MicpuC2.e_gw1.7.464.1, MicpuC2.e_gw1.8.113.1, MicpuC2.e_gw1.8.150.1, MicpuC2.e_gw1.9.307.1, MicpuC2.e_gw1.9.445.1, MicpuC2.fgenesh1_pg.C_scaffold_10000072, MicpuC2.fgenesh1_pg.C_scaffold_10000073, MicpuC2.fgenesh1_pg.C_scaffold_10000271, MicpuC2.fgenesh1_pg.C_scaffold_11000215, MicpuC2.fgenesh1_pg.C_scaffold_11000238,
MicpuC2.fgenesh1_pg.C_scaffold_13000155, MicpuC2.fgenesh1_pg.C_scaffold_13000263, MicpuC2.fgenesh1_pg.C_scaffold_14000201, MicpuC2.fgenesh1_pg.C_scaffold_15000125, MicpuC2.fgenesh1_pg.C_scaffold_15000135, MicpuC2.fgenesh1_pg.C_scaffold_17000072, MicpuC2.fgenesh1_pg.C_scaffold_18000096, MicpuC2.fgenesh1_pg.C_scaffold_2000042, MicpuC2.fgenesh1_pg.C_scaffold_2000067, MicpuC2.fgenesh1_pg.C_scaffold_2000130, MicpuC2.fgenesh1_pg.C_scaffold_3000050, MicpuC2.fgenesh1_pg.C_scaffold_3000113, MicpuC2.fgenesh1_pg.C_scaffold_4000013, MicpuC2.fgenesh1_pg.C_scaffold_4000126, MicpuC2.fgenesh1_pg.C_scaffold_4000209, MicpuC2.fgenesh1_pg.C_scaffold_4000247, MicpuC2.fgenesh1_pg.C_scaffold_5000127, MicpuC2.fgenesh1_pg.C_scaffold_5000282, MicpuC2.fgenesh1_pg.C_scaffold_5000370, MicpuC2.fgenesh1_pg.C_scaffold_6000105, MicpuC2.fgenesh1_pg.C_scaffold_6000238, MicpuC2.fgenesh1_pg.C_scaffold_6000271, MicpuC2.fgenesh1_pg.C_scaffold_6000330, MicpuC2.fgenesh1_pg.C_scaffold_8000034, MicpuC2.fgenesh1_pg.C_scaffold_8000085,
MicpuC2.fgenesh1_pg.C_scaffold_8000134, MicpuC2.fgenesh1_pg.C_scaffold_8000350, MicpuC2.fgenesh1_pm.C_scaffold_11000010, MicpuC2.fgenesh1_pm.C_scaffold_4000084, MicpuC2.gw1.11.398.1, MicpuC2.gw1.13.350.1, MicpuC2.gw1.14.71.1, MicpuC2.gw1.17.128.1, MicpuC2.gw1.19.40.1, MicpuC2.gw1.2.491.1, MicpuC2.gw1.5.497.1, MicpuC2.gw1.6.512.1, MicpuC2.gw1.8.202.1, MicpuC2.MAE_estExt_fgenesh1_pm.C_90066, MicpuC2.MAE_EuGene.0000030214, MicpuC2.MSI_jgi|JGI_CBIZ9315.fwd|, MicpuC2.MSI_jgi|MicpuC1|51885|EuGene2000000051, MicpuC2.MSI_MSI_fgenesh1_pg.C_scaffold_5000308, MicpuC2.PierreAnnot2.00002, MicpuC2.PierreAnnot2.00011, MicpuC2.PierreAnnot2.00021, MicpuC2.PierreAnnot2.00029, MicpuC2.PierreAnnot2.00045, MicpuC2.PierreAnnot2.00086, MicpuC2.PierreAnnot2.00109,
MicpuC2.PierreAnnot2.00126, MicpuC2.POU_AZW_EuGene.0000020452, MicpuC2.PR_0200000001, MicpuC2.PR_0700000011, MicpuC2.PR_0700000027, MicpuC2.PR_1300000039, MicpuC2.PVO_jgi|MicpuC1|50915|EuGene1800000070, MicpuC2.SAR_estExt_Genewise1Plus.C_20671, MicpuC2.SAR_EuGene.0000030121, MicpuC2.SAR_EuGene.0000110246
